Glutathione metabolism in Lactobacillus sp.
Subsystem of Lactobacillus sp. 7_1_47FAA (Tjmoutinho/Lactobacillus), a genome-scale metabolic model of Lactobacillus sp.. It holds 3 reactions and 3 genes.
The model file names no subsystems; reactions are grouped by the subsystem or pathway that their identifiers have in BiGG, VMH, KEGG or MetaCyc, so a group may be only a fragment of its pathway.

1. L-cysteinylglycine dipeptidase (rxn00650_c), EC 3.4.11.1, 3.4.11.2, 3.4.11.23
   H2O + Cys-Gly <-> Glycine + L-Cysteine  (cytosol)
   Genes: 665945_._3_._peg_._219 or 665945_._3_._peg_._952

2. glutathione gamma-glutamylaminopeptidase (rxn00350_c), EC 2.3.2.2, 3.4.19.13
   L-Glutamate + Cys-Gly -> H2O + GSH  (cytosol)

3. Thiosulfate:thiol sulfurtransferase (rxn06060_c), EC 2.8.1.3
   2 GSH + H2S2O3 <-> H+ + Sulfite + Oxidized glutathione + H2S  (cytosol)
   Genes: 665945_._3_._peg_._967